A KEGG organism pathway
Organism: Mycobacterium paraterrae (Prokaryotes > Bacteria > Actinomycetota > Mycobacterium)
Derived from the reference map by orthology, which does not show that the pathway is active here.

[Reactions]
  Long-chain acyl-CoA + Primary alcohol => Wax ester. Long-chain acyl-CoA + Long-chain alcohol <=> CoA + Wax ester (R13459, EC 2.3.1.75). Catalysed by wax synthase / diacylglycerol O-acyltransferase: MKK62_00880, MKK62_03180, MKK62_04075, MKK62_06275, MKK62_08135, MKK62_10230, MKK62_18500, MKK62_19215, MKK62_23130.
  Long-chain acyl-CoA => Long-chain alcohol. Long-chain acyl-CoA + 2 NADPH + 2 H+ <=> Long-chain alcohol + 2 NADP+ + CoA (R10104, EC 1.2.1.84). Catalysed by alcohol-forming fatty acyl-CoA reductase: MKK62_19270.

Name of this pathway: Cutin, suberine and wax biosynthesis - Mycobacterium paraterrae
KEGG pathway mpaa00073
Class: Metabolism > Lipid metabolism
